Glycerolipid metabolism in Aspergillus oryzae
Subsystem of panAsp_v2_187_50_1385 (panAsp-GEM), a genome-scale metabolic model of Aspergillus oryzae. It holds 3 reactions and 2 genes.

1. Glycerol:NAD+ oxidoreductase, EC 1.1.1.21, 1.1.1.72
   D-glyceraldehyde + hydrogen + NADH -> glycerol + NAD(+)  (cytoplasm)
   Genes: cluster_7161
   Note: Added from OtherAsp via addRxnsAndMets()

2. glycerol:NADP+ 2-oxidoreductase (glycerone-forming), EC 1.1.1.156
   glycerol + NADP(+) <-> glycerone + hydrogen + NADPH  (cytoplasm)
   Genes: cluster_12485 or cluster_7161
   Note: Added from OtherAsp via addRxnsAndMets()

3. glycerol:NADP+ oxidoreductase, EC 1.1.1.2, 1.1.1.21, 1.1.1.72, 1.1.1.372
   D-glyceraldehyde + hydrogen + NADPH -> glycerol + NADP(+)  (cytoplasm)
   Genes: cluster_7161
   Note: Added from OtherAsp via addRxnsAndMets()